A KEGG organism pathway
Organism: Sinocyclocheilus rhinocerous (Eukaryotes > Animals > Fishes > Cypriniformes)
Genes are placed on KEGG's reference pathway by orthology. The organism may not use every step.

Genes:
- rbm25a (107705380): RNA-binding protein 25 [K12822]
- 107705433: serine/arginine-rich splicing factor 4/5/6 [K12893]
- 107705723: U1 small nuclear ribonucleoprotein A [K11091]
- 107705733: probable ATP-dependent RNA helicase DDX23 isoform X1 [K12858; EC 5.6.2.7]
- prpf6 (107705744): pre-mRNA-processing factor 6 [K12855]
- ncbp2 (107705832): nuclear cap-binding protein subunit 2 [K12883]
- 107706130: Prp8 binding protein [K12857]
- acin1a (107706346): apoptotic chromatin condensation inducer in the nucleus [K12875]
- hnrnpca (107706358): heterogeneous nuclear ribonucleoprotein C1/C2 [K12884]
- dhx8 (107706906): ATP-dependent RNA helicase DHX8 isoform X1 [K12818; EC 5.6.2.6]
- 107706979: small nuclear ribonucleoprotein G [K11099]
- 107707002: heterogeneous nuclear ribonucleoprotein A1/A3 [K12741]
- 107707310: heterogeneous nuclear ribonucleoprotein C1/C2 [K12884]
- 107707363: heterogeneous nuclear ribonucleoprotein A1/A3 [K12741]
- 107709666: serine/arginine-rich splicing factor 9 [K21123]
- 107709765: poly(U)-binding-splicing factor PUF60 [K12838]
- 107710252: U6 snRNA-associated Sm-like protein LSm3 [K12622]
- 107710575: U2-associated protein SR140 [K12842]
- rp9 (107710715): retinitis pigmentosa 9 protein [K19604]
- 107710959: small nuclear ribonucleoprotein D2 [K11096]
- xab2 (107711255): pre-mRNA-splicing factor SYF1 isoform X1 [K12867]
- 107711331: spliceosome RNA helicase DDX39B [K12812; EC 5.6.2.7]
- 107711694: THO complex subunit 1 [K12878]
- 107711734: U4/U6 small nuclear ribonucleoprotein PRP31 [K12844]
- ppil1 (107712085): peptidyl-prolyl cis-trans isomerase-like 1 [K12733; EC 5.2.1.8]
- 107712108: serine/arginine-rich splicing factor 3 [K12892]
- srsf7b (107712564): serine/arginine-rich splicing factor 7 [K12896]
- 107713137: serine/arginine-rich splicing factor 1 [K12890]
- 107713190: transcription elongation regulator 1 [K12824]
- eif4a3 (107713244): eukaryotic initiation factor 4A-III [K13025; EC 5.6.2.7]
- 107713435: heat shock cognate 71 kDa protein-like [K03283]
- 107713612: probable ATP-dependent RNA helicase DDX46 [K12811; EC 5.6.2.7]
- 107714048: serine/arginine-rich splicing factor 1 [K12890]
- 107714268: serine/arginine-rich splicing factor 4/5/6 [K12893]
- snrpd2 (107714453): small nuclear ribonucleoprotein D2 [K11096]
- 107714468: serine/arginine-rich splicing factor 4/5/6 [K12893]
- 107714657: pleiotropic regulator 1-like [K12862]
- 107714859: U2-associated protein SR140 [K12842]
- 107714994: heterogeneous nuclear ribonucleoprotein A1/A3 [K12741]
- 107715032: small nuclear ribonucleoprotein G [K11099]
- 107715383: U4/U6.U5 tri-snRNP-associated protein 1-like [K11984]
- 107715422: U4/U6.U5 tri-snRNP component SNU23 [K12848]
- 107715445: pre-mRNA-splicing factor ATP-dependent RNA helicase PRP16-like [K12815; EC 5.6.2.6]
- 107715903: splicing factor U2AF 35 kDa subunit [K12836]
- ppie (107716003): peptidyl-prolyl cis-trans isomerase E [K09564; EC 5.2.1.8]
- 107716468: U6 snRNA-associated Sm-like protein LSm5 [K12624]
- 107716574: splicing factor 3B subunit 4 [K12831]
- 107716835: U4/U6 small nuclear ribonucleoprotein PRP31 [K12844]
- hnrnpa3 (107716923): heterogeneous nuclear ribonucleoprotein A3 [K12741]
- 107717096: survival of motor neuron-related-splicing factor 30 [K12839]
- 107717936: U6 snRNA-associated Sm-like protein LSm2 [K12621]
- 107718021: poly(U)-binding-splicing factor PUF60 [K12838]
- 107719095: heterogeneous nuclear ribonucleoprotein U [K12888]
- 107719105: pre-mRNA branch site protein p14 [K12833]
- 107719195: U4/U6 small nuclear ribonucleoprotein PRP3 [K12843]
- crnkl1 (107719416): LOW QUALITY PROTEIN: crooked neck-like protein 1 [K12869]
- 107719628: heterogeneous nuclear ribonucleoprotein M [K12887]
- 107719800: splicing factor 3B subunit 1 [K12828]
- sf3a3 (107719842): splicing factor 3A subunit 3 [K12827]
- prpf18 (107719961): pre-mRNA-splicing factor 18 [K12817]
- 107720055: bud site selection protein 31 [K12873]
- 107720299: cell division cycle 5-like protein [K12860]
- lsm3 (107720345): U6 snRNA-associated Sm-like protein LSm3 [K12622]
- 107721197: serine/arginine-rich splicing factor 3 [K12892]
- 107721313: serine/arginine-rich splicing factor 4/5/6 [K12893]
- 107721406: pre-mRNA-splicing factor RBM22/SLT11 [K12872]
- u2af1 (107721576): splicing factor U2AF 35 kDa subunit [K12836]
- 107721635: U4/U6 small nuclear ribonucleoprotein PRP4 [K12662]
- 107721862: peptidyl-prolyl cis-trans isomerase E-like [K09564; EC 5.2.1.8]
- 107722005: serine/arginine-rich splicing factor 4/5/6 [K12893]
- 107722213: serine/arginine-rich splicing factor 2/8 [K12891]
- 107722749: U4/U6.U5 tri-snRNP-associated protein 2 [K12847]
- 107722899: serine/arginine-rich splicing factor 3 [K12892]
- 107723127: pre-mRNA-processing factor 6 [K12855]
- 107723600: probable ATP-dependent RNA helicase DDX5 isoform X1 [K12823; EC 5.6.2.7]
- u2af2b (107724107): splicing factor U2AF 65 kDa subunit [K12837]
- 107724177: probable ATP-dependent RNA helicase DDX23 [K12858; EC 5.6.2.7]
- 107724340: retinitis pigmentosa 9 protein [K19604]
- puf60b (107724393): poly(U)-binding-splicing factor PUF60 [K12838]
- snrpc (107724520): U1 small nuclear ribonucleoprotein C [K11095]
- 107724588: pre-mRNA-splicing factor SYF2 [K12868]
- 107724853: splicing factor U2AF 65 kDa subunit [K12837]
- 107724880: small nuclear ribonucleoprotein D3 [K11088]
- snrnp200 (107724892): U5 small nuclear ribonucleoprotein 200 kDa helicase [K12854; EC 5.6.2.6]
- 107724996: serine/arginine-rich splicing factor 10-like isoform X1 [K12900]
- 107725199: pre-mRNA-splicing factor 38A [K12849]
- 107725297: pre-mRNA-splicing factor SPF27-like [K12861]
- sf3b5 (107725443): splicing factor 3B subunit 5 [K12832]
- 107725812: heterogeneous nuclear ribonucleoprotein A1/A3 [K12741]
- hnrnpua (107725853): heterogeneous nuclear ribonucleoprotein U [K12888]
- 107726001: U6 snRNA-associated Sm-like protein LSm8 [K12627]
- dhx15 (107726072): pre-mRNA-splicing factor ATP-dependent RNA helicase DHX15 [K12820; EC 5.6.2.6]
- 107726326: splicing factor 3A subunit 2 [K12826]
- 107726686: RNA-binding protein 8A [K12876]
- rbm25b (107726704): RNA-binding protein 25 [K12822]
- snu13a (107726815): NHP2-like protein 1 [K12845]
- 107727065: serine/arginine-rich splicing factor 7 [K12896]
- 107727252: transcription elongation regulator 1 [K12824]
- 107727519: THO complex subunit 1 [K12878]
- srsf9 (107727778): serine/arginine-rich splicing factor 9 [K21123]
- 107727915: serine/arginine-rich splicing factor 1 [K12890]
- 107727957: U6 snRNA-associated Sm-like protein LSm5 [K12624]
- sf3b2 (107728025): splicing factor 3B subunit 2 [K12829]
- cdc40 (107728108): LOW QUALITY PROTEIN: pre-mRNA-processing factor 17 [K12816]
- 107728199: heterogeneous nuclear ribonucleoprotein K [K12886]
- taf15 (107728230): RNA-binding protein FUS [K13098]
- rbm8a (107728485): RNA-binding protein 8A [K12876]
- 107728570: heterogeneous nuclear ribonucleoprotein M [K12887]
- 107729248: U2-associated protein SR140 [K12842]
- 107729300: heterogeneous nuclear ribonucleoprotein U [K12888]
- 107729450: U1 small nuclear ribonucleoprotein 70kDa [K11093]
- 107729497: ATP-dependent RNA helicase DDX42-like [K12835; EC 5.6.2.7]
- 107729526: RNA-binding protein FUS [K13098]
- 107729809: serine/arginine-rich splicing factor 10-like [K12900]
- 107730045: serine/arginine-rich splicing factor 10-like [K12900]
- 107730329: heterogeneous nuclear ribonucleoprotein K [K12886]
- 107730443: pre-mRNA-splicing factor 38B [K12850]
- 107730757: U1 small nuclear ribonucleoprotein 70kDa [K11093]
- 107730759: ATP-dependent RNA helicase DDX42-like isoform X1 [K12835; EC 5.6.2.7]
- 107730915: THO complex subunit 3 [K12880]
- 107731090: 116 kDa U5 small nuclear ribonucleoprotein component [K12852]
- 107731141: protein mago nashi [K12877]
- 107731403: PHD finger-like domain-containing protein 5A [K12834]
- 107731643: pre-mRNA-splicing factor 38A [K12849]
- 107731751: splicing factor 3B subunit 1 [K12828]
- 107731871: small nuclear ribonucleoprotein F [K11098]
- 107731957: serine/arginine-rich splicing factor 1 [K12890]
- sf3b6 (107732376): pre-mRNA branch site protein p14 [K12833]
- 107732397: heterogeneous nuclear ribonucleoprotein U [K12888]
- 107732485: RNA-binding protein 25 [K12822]
- cwc15 (107732607): protein CWC15 [K12863]
- 107733416: THO complex subunit 2 [K12879]
- prpf19 (107733427): pre-mRNA-processing factor 19 [K10599; EC 2.3.2.27]
- 107733509: U4/U6.U5 tri-snRNP component SNU23 [K12848]
- cdc5l (107733950): cell division cycle 5-like protein [K12860]
- 107733969: peptidyl-prolyl cis-trans isomerase H [K09567; EC 5.2.1.8]
- phf5a (107734195): PHD finger-like domain-containing protein 5A [K12834]
- 107734269: pre-mRNA-splicing factor SYF2 [K12868]
- prpf40a (107734484): pre-mRNA-processing factor 40 homolog A [K12821]
- 107734517: pre-mRNA-splicing factor SPF27 [K12861]
- lsm6 (107734584): U6 snRNA-associated Sm-like protein LSm6 [K12625]
- 107736331: pre-mRNA-splicing factor ISY1 [K12870]
- 107736490: serine/arginine-rich splicing factor 4/5/6 [K12893]
- 107736553: small nuclear ribonucleoprotein D3 [K11088]
- 107736561: peptidyl-prolyl cis-trans isomerase-like 1 [K12733; EC 5.2.1.8]
- snrpd3l (107736927): small nuclear ribonucleoprotein D3 [K11088]
- srsf6a (107736959): serine/arginine-rich splicing factor 4/5/6 [K12893]
- srsf10b (107737342): serine/arginine-rich splicing factor 10-like isoform X1 [K12900]
- bud31 (107737741): bud site selection protein 31 [K12873]
- 107737761: RNA-binding protein FUS [K13098]
- snrpf (107738052): small nuclear ribonucleoprotein F [K11098]
- 107738206: apoptotic chromatin condensation inducer in the nucleus [K12875]
- 107738208: heterogeneous nuclear ribonucleoprotein C1/C2 [K12884]
- 107738342: pre-mRNA-splicing factor ATP-dependent RNA helicase PRP16-like [K12815; EC 5.6.2.6]
- sf3b3 (107738735): splicing factor 3B subunit 3 isoform X1 [K12830]
- 107738889: pre-mRNA-processing factor 17 [K12816]
- 107739189: pre-mRNA-processing factor 17 [K12816]
- 107739404: LOW QUALITY PROTEIN: heat shock 70 kDa protein-like [K03283]
- 107739522: splicing factor U2AF 65 kDa subunit [K12837]
- 107739570: transformer-2 protein homolog alpha-like isoform X1 [K12897]
- 107739996: U4/U6.U5 tri-snRNP-associated protein 2 [K12847]
- 107740072: eukaryotic initiation factor 4A-III-like [K13025; EC 5.6.2.7]
- snrpb (107740291): small nuclear ribonucleoprotein-associated proteins B and B' [K11086]
- 107741110: THO complex subunit 3 [K12880]
- 107741361: pre-mRNA-processing factor SLU7 [K12819]
- 107741598: THO complex subunit 2 [K12879]
- 107742128: poly(U)-binding-splicing factor PUF60 [K12838]
- acin1b (107742278): apoptotic chromatin condensation inducer in the nucleus [K12875]
- 107742305: U2 small nuclear ribonucleoprotein A' [K11092]
- cherp (107742793): calcium homeostasis endoplasmic reticulum protein [K12841]
- snrnp40 (107742865): U5 small nuclear ribonucleoprotein 40 kDa protein [K12857]
- 107743018: THO complex subunit 4 [K12881]
- 107743087: splicing factor 3A subunit 1 [K12825]
- ccdc12 (107743233): coiled-coil domain-containing protein 12 [K12871]
- snrpe (107743282): small nuclear ribonucleoprotein E [K11097]
- 107743616: splicing factor 3B subunit 5 [K12832]
- prpf8 (107743637): pre-mRNA-processing factor 8 [K12856]
- 107743661: U6 snRNA-associated Sm-like protein LSm8 [K12627]
- 107743787: ATP-dependent RNA helicase DHX8-like [K12818; EC 5.6.2.6]
- prpf4 (107743802): U4/U6 small nuclear ribonucleoprotein PRP4 [K12662]
- 107743931: splicing factor 3A subunit 3 [K12827]
- 107744300: splicing factor U2AF 65 kDa subunit [K12837]
- 107744347: small nuclear ribonucleoprotein B and B' [K11086]
- 107744373: U1 small nuclear ribonucleoprotein C [K11095]
- rbmx (107744510): RNA-binding motif protein, X chromosome [K12885]
- hsc70 (107745199): heat shock cognate 71 kDa protein-like [K03283]
- 107745271: pre-mRNA-processing factor 40 [K12821]
- 107745681: NHP2-like protein 1 [K12845]
- magoh (107745791): protein mago nashi [K12877]
- 107745910: crooked neck [K12869]
- 107746364: serine/arginine-rich splicing factor 7 [K12896]
- 107746377: U2-associated protein SR140 [K12842]
- prpf3 (107746969): U4/U6 small nuclear ribonucleoprotein Prp3 [K12843]
- hspa8 (107747002): heat shock cognate 71 kDa protein [K03283]
- 107747083: U6 snRNA-associated Sm-like protein LSm4 [K12623]
- sf3a1 (107747200): splicing factor 3A subunit 1 [K12825]
- pqbp1 (107747222): polyglutamine-binding protein 1 [K12865]
- 107747436: U2 small nuclear ribonucleoprotein B'' [K11094]
- 107747811: protein CWC15 [K12863]
- 107747960: SNW domain-containing protein 1 [K06063]
- sf3b2 (107748065): splicing factor 3B subunit 2 [K12829]
- 107748105: pre-mRNA-splicing factor RBM22/SLT11 [K12872]
- 107748229: U1 small nuclear ribonucleoprotein A [K11091]
- 107748463: splicing factor 45 [K12840]
- 107748584: heat shock cognate 71 kDa protein-like [K03283]
- 107748675: transformer-2 protein homolog alpha-like isoform X1 [K12897]
- txnl4a (107748689): thioredoxin-like protein 4A [K12859]
- 107748799: probable ATP-dependent RNA helicase DDX5 [K12823; EC 5.6.2.7]
- 107748861: THO complex subunit 4 [K12881]
- ppih (107748959): peptidyl-prolyl cis-trans isomerase H isoform X1 [K09567; EC 5.2.1.8]
- 107749180: pre-mRNA-splicing factor 38B [K12850]
- pqbp1 (107749677): polyglutamine-binding protein 1 [K12865]
- 107749892: transformer-2 protein homolog beta-like [K12897]
- sf3a2 (107750226): splicing factor 3A subunit 2 [K12826]
- ncbp1 (107750321): nuclear cap-binding protein subunit 1 [K12882]
- 107750324: transcription elongation regulator 1 [K12824]
- 107750678: serine/arginine-rich splicing factor 3 [K12892]
- smndc1 (107750863): survival of motor neuron-related-splicing factor 30 [K12839]
- 107751242: small nuclear ribonucleoprotein E [K11097]
- 107751323: transcription elongation regulator 1 [K12824]
- 107751343: nuclear cap-binding protein subunit 1 [K12882]
- 107751398: heat shock cognate 71 kDa protein-like [K03283]
- 107751522: heterogeneous nuclear ribonucleoprotein C1/C2 [K12884]
- wbp11 (107751605): WW domain-binding protein 11-like [K12866]
- 107751697: small nuclear ribonucleoprotein D1 [K11087]
- 107751822: small nuclear ribonucleoprotein D1 [K11087]
- 107752053: heterogeneous nuclear ribonucleoprotein G [K12885]
- dhx16 (107752098): putative pre-mRNA-splicing factor ATP-dependent RNA helicase DHX16 isoform X1 [K12813; EC 5.6.2.6]
- ctnnbl1 (107752202): beta-catenin-like protein 1 [K12864]
- 107752553: heterogeneous nuclear ribonucleoprotein K [K12886]
- 107752634: U6 snRNA-associated Sm-like protein LSm2 [K12621]
- aqr (107752723): intron-binding protein aquarius [K12874]
- 107752847: coiled-coil domain-containing protein 12 [K12871]
- 107752881: transformer-2 protein homolog beta-like isoform X1 [K12897]
- snu13b (107753298): NHP2-like protein 1 [K12845]
- 107753477: splicing factor 3B subunit 4 [K12831]
- 107753736: calcium homeostasis endoplasmic reticulum protein [K12841]
- 107753747: calcium homeostasis endoplasmic reticulum protein [K12841]
- 107753932: apoptotic chromatin condensation inducer in the nucleus [K12875]
- 107754559: heterogeneous nuclear ribonucleoprotein A1/A3 [K12741]
- 107754831: spliceosome RNA helicase DDX39B-like [K12812; EC 5.6.2.7]
- srsf4 (107754925): serine/arginine-rich splicing factor 4/5/6 [K12893]
- 107754997: 116 kDa U5 small nuclear ribonucleoprotein component [K12852]
- 107755150: splicing factor 45 [K12840]
- 107755521: serine/arginine-rich splicing factor 2/8 [K12891]
- 107755641: U2 small nuclear ribonucleoprotein A' [K11092]
- snrnp27 (107755814): U4/U6.U5 small nuclear ribonucleoprotein 27 kDa protein [K12846]
- lsm7 (107756021): U6 snRNA-associated Sm-like protein LSm7 [K12626]
- 107756174: U4/U6.U5 tri-snRNP-associated protein 1-like [K11984]
- 107756424: nuclear cap-binding protein subunit 2 [K12883]
- slu7 (107756482): pre-mRNA-processing factor SLU7 [K12819]
- 107756601: serine/arginine-rich splicing factor 4/5/6 [K12893]
- 107756948: pre-mRNA-processing factor 8 [K12856]
- snrpb2 (107757042): U2 small nuclear ribonucleoprotein B'' [K11094]
- 107757092: RNA-binding protein 25 [K12822]
- 107757340: pre-mRNA-splicing factor SYF1 [K12867]
- 107757432: heterogeneous nuclear ribonucleoprotein K [K12886]
- 107757551: serine/arginine-rich splicing factor 7 [K12896]
- 107757621: pleiotropic regulator 1-like [K12862]
- 107757870: probable ATP-dependent RNA helicase DDX46 isoform X1 [K12811; EC 5.6.2.7]
- 107757920: U6 snRNA-associated Sm-like protein LSm4 [K12623]
- 107758467: pre-mRNA-splicing factor RBM22/SLT11 [K12872]
- 107758775: splicing factor U2AF 65 kDa subunit [K12837]

Name of this pathway: Spliceosome - Sinocyclocheilus rhinocerous
KEGG pathway srx03040
Class: Genetic Information Processing > Transcription

After transcription, eukaryotic mRNA precursors contain protein-coding exons and noncoding introns. In the following splicing, introns are excised and exons are joined by a macromolecular complex, the spliceosome. The standard spliceosome is made up of five small nuclear ribonucleoproteins (snRNPs), U1, U2, U4, U5, and U6 snRNPs, and several spliceosome-associated proteins (SAPs). Spliceosomes are not a simple stable complex, but a dynamic family of particles that assemble on the mRNA precursor and help fold it into a conformation that allows transesterification to proceed. Various spliceosome forms (e.g. A-, B- and C-complexes) have been identified.
